Alternate Carbon Metabolism in Paraglaciecola arctica BSs20135
Subsystem of EMBL GEMs Paraglaciecola arctica BSs20135, a genome-scale metabolic model of Paraglaciecola arctica BSs20135. It holds 87 reactions and 93 genes.
The model file names no subsystems; reactions are grouped by the subsystem or pathway that their identifiers have in BiGG, VMH, KEGG or MetaCyc, so a group may be only a fragment of its pathway.

reaction | equation | compartment | EC | gene rule | PMID
2hh24dd hydratase | H2O + 2-Hydroxyhepta-2-4-dienedioate => 2,4-Dihydroxyhept-2-enedioate | cytosol | - | WP_007623924.1 or WP_007624885.1 | -
2,4-dihydroxyhept-2-ene-1,7-dioic acid aldolase | 2,4-Dihydroxyhept-2-enedioate => Pyruvate + Succinic semialdehyde | cytosol | 4.1.2.52 | WP_007624883.1 | -
Methylisocitrate lyase | Methylisocitrate <=> Pyruvate + Succinate | cytosol | 4.1.3.30 | WP_007618638.1 | -
3-oxoacid CoA-transferase (Succinyl-CoA: 3-methylbutanoate) | Succinyl-CoA + 3-Methylbutanoic acid <=> Succinate + Isovaleryl-CoA | cytosol | - | - | -
4-methyl-2-oxopentaoate dehydrogenase (ferredoxin) | 4-Methyl-2-oxopentanoate + Coenzyme A + Ferredoxin (oxidized form 4:2) <=> CO2 + H+ + Isovaleryl-CoA + Ferredoxin (reduced form 4:2) | cytosol | - | - | -
3-methyl-2-oxobutanoate dehydrogenase (ferredoxin) | 3-Methyl-2-oxobutanoate + Coenzyme A + Ferredoxin (oxidized form 4:2) <=> CO2 + H+ + Isobutyryl-CoA + Ferredoxin (reduced form 4:2) | cytosol | - | - | -
5-dehydro-D-gluconate reductase | 5-Dehydro-D-gluconate + H+ + Nicotinamide adenine dinucleotide phosphate - reduced <=> D-Gluconate + Nicotinamide adenine dinucleotide phosphate | cytosol | 1.1.1.69 | WP_007621404.1 | -
Gluconokinase | ATP + D-Gluconate => 6-Phospho-D-gluconate + ADP + H+ | cytosol | 2.7.1.12 | WP_007618715.1 or WP_007622960.1 | -
Arabinose-5-phosphate isomerase | D-Ribulose 5-phosphate <=> D-Arabinose 5-phosphate | cytosol | 5.3.1.13 | WP_007616899.1 or WP_007622662.1 | -
N-acetylmuramate 6-phosphate hydrolase | N-acetylmuramate 6-phosphate + H2O => N-Acetyl-D-glucosamine 6-phosphate + D-Lactate | cytosol | 4.2.1.126 | WP_007620328.1 | -
N-acetylglucosamine-6-phosphate deacetylase | N-Acetyl-D-glucosamine 6-phosphate + H2O => Acetate + D-Glucosamine 6-phosphate | cytosol | 3.5.1.25 | WP_007619921.1 or WP_007622476.1 or WP_039989675.1 | -
Glucosamine-6-phosphate deaminase | D-Glucosamine 6-phosphate + H2O => D-Fructose 6-phosphate + Ammonium | cytosol | 3.5.99.6 | WP_007619264.1 | -
Mannose-6-phosphate isomerase | D-Mannose 6-phosphate <=> D-Fructose 6-phosphate | cytosol | 5.3.1.8 | - | -
Adenosine hydrolase | Adenosine + H2O => Adenine + D-Ribose | cytosol | 3.2.2.8 | WP_007624434.1 | -
Ribokinase | ATP + D-Ribose => ADP + H+ + Alpha-D-Ribose 5-phosphate | cytosol | 2.7.1.15 | WP_007623923.1 or WP_007624435.1 | -
Alcohol dehydrogenase (methanol) | Methanol + Nicotinamide adenine dinucleotide <=> Formaldehyde + H+ + Nicotinamide adenine dinucleotide - reduced | cytosol | 1.1.1.244 | WP_007620837.1 | -
Alcohol dehydrogenase (glycerol) | D-Glyceraldehyde + H+ + Nicotinamide adenine dinucleotide - reduced <=> Glycerol + Nicotinamide adenine dinucleotide | cytosol | 1.1.1.72 | WP_007616835.1 or WP_007620837.1 or WP_007623641.1 | -
Glycerol dehydrogenase | Glycerol + Nicotinamide adenine dinucleotide => Dihydroxyacetone + H+ + Nicotinamide adenine dinucleotide - reduced | cytosol | 1.1.1.6 | WP_007616090.1 | -
Glycerol kinase | ATP + Glycerol => ADP + Glycerol 3-phosphate + H+ | cytosol | 2.7.1.30 | WP_007624354.1 | -
Glycerol-3-phosphate dehydrogenase (NADP) | Glycerol 3-phosphate + Nicotinamide adenine dinucleotide phosphate <=> Dihydroxyacetone phosphate + H+ + Nicotinamide adenine dinucleotide phosphate - reduced | cytosol | 1.1.1.94 | WP_007622012.1 | -
Alkaline phosphatase | Dihydroxyacetone phosphate + H2O => Dihydroxyacetone + Phosphate | cytosol | 3.1.3.2 | WP_007616715.1 or WP_007625491.1 | -
Alcohol dehydrogenase (butanol) | Nicotinamide adenine dinucleotide + Butanol <=> Butanal + H+ + Nicotinamide adenine dinucleotide - reduced | cytosol | 1.1.1, 1.1.1.- | WP_007620837.1 | -
Aldehyde dehydrogenase (butanal, NAD) | Butanal + H2O + Nicotinamide adenine dinucleotide => Butyrate (n-C4:0) + 2 H+ + Nicotinamide adenine dinucleotide - reduced | cytosol | - | WP_007618701.1 | -
Aldehyde dehydrogenase (phenylacetaldehyde, NAD) | H2O + Nicotinamide adenine dinucleotide + Phenylacetaldehyde <=> 2 H+ + Nicotinamide adenine dinucleotide - reduced + Phenylacetic acid | cytosol | 1.2.1.5 | WP_007618811.1 | -
Altronate hydrolase | D-Altronate => 2-Dehydro-3-deoxy-D-gluconate + H2O | cytosol | 4.2.1.7 | WP_007625623.1 | -
2-dehydro-3-deoxygluconokinase | 2-Dehydro-3-deoxy-D-gluconate + ATP => 2-Dehydro-3-deoxy-D-gluconate 6-phosphate + ADP + H+ | cytosol | 2.7.1.45 | WP_007625620.1 | -
L-fucose isomerase | D Arabinose <=> D-Ribulose | cytosol | 5.3.1.3 | WP_007617638.1 | -
3,5-cyclic-nucleotide phosphodiesterase | H2O + Cyclic diguanosine monophosphate => H+ + 5-Phosphoguanylyl(3->5)guanosine | cytosol | - | WP_007615426.1 or WP_007616253.1 or WP_007619141.1 or WP_007619982.1 or WP_007622367.1 or WP_007622395.1 or WP_007623574.1 or WP_007623907.1 or WP_007625574.1 or WP_007626018.1 | -
Cytidine hydrolase | Cytidine + H2O => Cytosine + D-Ribose | cytosol | 3.2.2.8 | WP_007624434.1 | -
Deoxyribokinase | ATP + Deoxyribose => 2-Deoxy-D-ribose 5-phosphate + ADP + H+ | cytosol | 2.7.1.15 | WP_007624435.1 | -
Phosphopentomutase 2 (deoxyribose) | 2-Deoxy-D-ribose 1-phosphate <=> 2-Deoxy-D-ribose 5-phosphate | cytosol | 5.4.2.7 | - | -
Fatty acid oxidation (Butanoyl-CoA ) | Butanoyl-CoA + Flavin adenine dinucleotide oxidized + H2O + Nicotinamide adenine dinucleotide => Acetoacetyl-CoA + Flavin adenine dinucleotide reduced + H+ + Nicotinamide adenine dinucleotide - reduced | cytosol | - | WP_007618051.1 and WP_007619770.1 | -
Formyl-CoA Transferase | Formyl-CoA + Oxalate <=> Formate + Oxalyl-CoA | cytosol | 2.8.3.16 | WP_007621182.1 or WP_007623914.1 | -
A-galactosidase (melibiose) | H2O + Melibiose => D-Galactose + D-Glucose | cytosol | 3.2.1.22 | WP_007623936.1 or WP_007625570.1 | -
Galactokinase | ATP + D-Galactose <=> ADP + Alpha-D-Galactose 1-phosphate + H+ | cytosol | 2.7.1.6 | WP_007625837.1 | -
UDPglucose--hexose-1-phosphate uridylyltransferase | Alpha-D-Galactose 1-phosphate + UDPglucose <=> D-Glucose 1-phosphate + UDPgalactose | cytosol | 2.7.7.12 | WP_007625838.1 | -
Maltodextrin phosphorylase (maltopentaose) | Maltopentaose + Phosphate <=> D-Glucose 1-phosphate + Maltotetraose | cytosol | 2.4.1.1 | WP_007615677.1 | -
Maltodextrin phosphorylase (maltohexaose) | Maltohexaose + Phosphate <=> D-Glucose 1-phosphate + Maltopentaose | cytosol | 2.4.1.1 | WP_007615677.1 | -
Maltodextrin phosphorylase (maltoheptaose) | Maltoheptaose + Phosphate <=> D-Glucose 1-phosphate + Maltohexaose | cytosol | 2.4.1.1 | WP_007615677.1 | -
Phosphoglucomutase | D-Glucose 1-phosphate <=> D-Glucose 6-phosphate | cytosol | 5.4.2.5 | WP_007615679.1 or WP_007622413.1 or WP_007625101.1 or WP_007625862.1 | -
Amylomaltase (maltohexaose) | Maltose + Maltohexaose => D-Glucose + Maltoheptaose | cytosol | 2.4.1.25 | WP_007619058.1 | -
Maltodextrin glucosidase (maltoheptaose) | H2O + Maltoheptaose => D-Glucose + Maltohexaose | cytosol | 3.2.1.20 | WP_007625570.1 | -
Maltodextrin glucosidase (maltohexaose) | H2O + Maltohexaose => D-Glucose + Maltopentaose | cytosol | 3.2.1.20 | WP_007625570.1 | -
Amylomaltase (maltopentaose) | Maltose + Maltopentaose => D-Glucose + Maltohexaose | cytosol | 2.4.1.25 | WP_007619058.1 | -
Maltodextrin glucosidase (maltopentaose) | H2O + Maltopentaose => D-Glucose + Maltotetraose | cytosol | 3.2.1.74 | WP_007625570.1 | -
Amylomaltase (maltotetraose) | Maltose + Maltotetraose => D-Glucose + Maltopentaose | cytosol | 2.4.1.25 | WP_007619058.1 | -
Maltodextrin glucosidase (maltotetraose) | H2O + Maltotetraose => D-Glucose + Maltotriose | cytosol | - | WP_007625570.1 | -
Amylomaltase (maltotriose) | Maltose + Maltotriose => D-Glucose + Maltotetraose | cytosol | 2.4.1.25 | WP_007619058.1 | -
Maltodextrin glucosidase (maltotriose) | H2O + Maltotriose => D-Glucose + Maltose | cytosol | 3.2.1.20 | WP_007625570.1 | -
Maltose trehalose isomerase | Trehalose <=> Maltose | cytosol | 5.4.99.16 | WP_007616544.1 | -
UDPglucose 4-epimerase | UDPglucose <=> UDPgalactose | cytosol | 5.1.3.2 | WP_007621044.1 or WP_007625836.1 | -
Glucuronate isomerase (D-glucuronate) | D-Glucuronate <=> D-Fructuronate | cytosol | 5.3.1.12 | WP_007625622.1 | -
Mannonate oxidoreductase | D-Mannonate + Nicotinamide adenine dinucleotide <=> D-Fructuronate + H+ + Nicotinamide adenine dinucleotide - reduced | cytosol | 1.1.1.57 | WP_007622954.1 or WP_007625621.1 | -
Glucuronate isomerase (D-galacturonate) | D-Galacturonate <=> D-Tagaturonate | cytosol | 5.3.1.12 | WP_007625622.1 | -
Tagaturonate reductase | D-Altronate + Nicotinamide adenine dinucleotide <=> H+ + Nicotinamide adenine dinucleotide - reduced + D-Tagaturonate | cytosol | 1.1.1.58 | - | -
Hexokinase (D-mannose:ATP) | ATP + D-Mannose => ADP + H+ + D-Mannose 6-phosphate | cytosol | 2.7.1.7 | WP_081587497.1 | -
Phosphomannomutase | D-Mannose 1-phosphate <=> D-Mannose 6-phosphate | cytosol | 5.4.2.8 | WP_007617502.1 | -
Hydroxypyruvate isomerase | Hydroxypyruvate <=> 2-Hydroxy-3-oxopropanoate | cytosol | 5.3.1.22 | - | -
Tartronate semialdehyde reductase | 2-Hydroxy-3-oxopropanoate + H+ + Nicotinamide adenine dinucleotide - reduced <=> (R)-Glycerate + Nicotinamide adenine dinucleotide | cytosol | 1.1.1.60 | WP_007624409.1 or WP_039989518.1 | -
Hydroxypyruvate reductase (NADH) | H+ + Hydroxypyruvate + Nicotinamide adenine dinucleotide - reduced => (R)-Glycerate + Nicotinamide adenine dinucleotide | cytosol | 1.1.1.81 | WP_007617729.1 or WP_007625593.1 | -
Ketoinositol reductase | Myo-Inositol + Nicotinamide adenine dinucleotide phosphate <=> H+ + Nicotinamide adenine dinucleotide phosphate - reduced + 2-Inosose | cytosol | - | WP_007619924.1 or WP_007624687.1 | -
B-galactosidase | H2O + Lactose => D-Galactose + D-Glucose | cytosol | 3.2.1.23 | WP_007624714.1 or WP_007626005.1 | -
B-galactosidase | H2O + Lactose => D-Galactose + D-Glucose | periplasm | 3.2.1.23 | WP_007624714.1 or WP_007624754.1 | -
Lactaldehyde dehydrogenase | H2O + L-Lactaldehyde + Nicotinamide adenine dinucleotide => 2 H+ + L-Lactate + Nicotinamide adenine dinucleotide - reduced | cytosol | 1.2.1.22 | WP_007618701.1 or WP_007624881.1 | -
Lacaldehyde reductase (S-propane-1,2-diol forming) | H+ + L-Lactaldehyde + Nicotinamide adenine dinucleotide - reduced <=> (S)-Propane-1,2-diol + Nicotinamide adenine dinucleotide | cytosol | 1.1.1.77 | WP_007619784.1 or WP_007625958.1 or WP_039989128.1 | -
D-mannonate hydrolyase | D-Mannonate => 2-Dehydro-3-deoxy-D-gluconate + H2O | cytosol | 4.2.1.8 | WP_007620224.1 | -
2-oxopent-4-enoate hydratase | H2O + 2-Oxopent-4-enoate => 4-Hydroxy-2-oxopentanoate | cytosol | 4.2.1.80 | WP_007618652.1 or WP_007624885.1 | -
4-hydroxy-2-oxopentanoate aldolase | 4-Hydroxy-2-oxopentanoate => Acetaldehyde + Pyruvate | cytosol | 4.1.3.39 | WP_007618648.1 | -
Aldehyde dehydrogenase (acetaldehyde, NAD) | Acetaldehyde + H2O + Nicotinamide adenine dinucleotide => Acetate + 2 H+ + Nicotinamide adenine dinucleotide - reduced | cytosol | 1.2.1.5 | WP_007618701.1 or WP_007619784.1 or WP_007624881.1 or WP_007624938.1 or WP_007626003.1 | -
Phosphoglycolate phosphatase | 2-Phosphoglycolate + H2O => Glycolate + Phosphate | cytosol | 3.1.3.18 | WP_007620517.1 or WP_007625101.1 | -
Glycolate oxidase | Glycolate + Ubiquinone-8 => Glyoxylate + Ubiquinol-8 | cytosol | - | WP_007617940.1 | -
Glycolate oxidase | Glycolate + Menaquinone 8 => Glyoxylate + Menaquinol 8 | cytosol | - | WP_007617940.1 | -
Glycolate oxidase | 2-Demethylmenaquinone 8 + Glycolate => 2-Demethylmenaquinol 8 + Glyoxylate | cytosol | - | WP_007617940.1 | -
Sucrose hydrolyzing enzyme | H2O + Sucrose => D-Fructose + D-Glucose | cytosol | 3.2.1.48 | - | -
Hexokinase (D-fructose:ATP) | ATP + D-Fructose => ADP + D-Fructose 6-phosphate + H+ | cytosol | 2.7.1.4 | WP_007622176.1 or WP_081587497.1 | -
Trehalose-6-phosphate hydrolase | H2O + Alpha,alpha'-Trehalose 6-phosphate => D-Glucose 6-phosphate + D-Glucose | cytosol | 3.2.1.93 | WP_007625572.1 | -
Uridine hydrolase | H2O + Uridine => D-Ribose + Uracil | cytosol | 3.2.2.3 | WP_007624434.1 | -
Acetate-CoA ligase (ADP-forming) | ATP + Coenzyme A + Propionate (n-C3:0) => ADP + Phosphate + Propanoyl-CoA | cytosol | 6.2.1.13 | WP_007619253.1 or WP_007623980.1 | -
2-methylcitrate synthase | H2O + Oxaloacetate + Propanoyl-CoA => 2-Methylcitrate + Coenzyme A + H+ | cytosol | 2.3.3.5 | WP_007618637.1 | -
2-methylcitrate dehydratase | 2-Methylcitrate => Cis-2-Methylaconitate + H2O | cytosol | 4.2.1.79 | - | -
2-methylisocitrate dehydratase | Cis-2-Methylaconitate + H2O <=> Methylisocitrate | cytosol | 4.2.1.99 | WP_007618636.1 or WP_007623805.1 or WP_007624138.1 | -
Phosphate acetyltransferase | Phosphate + Propanoyl-CoA => Coenzyme A + Propanoyl phosphate | cytosol | 2.3.1.8 | - | -
Propionate kinase | ADP + Propanoyl phosphate <=> ATP + Propionate (n-C3:0) | cytosol | 2.7.2.15 | WP_007625977.1 | -
Gamma-glutamyl-gamma aminobutyric acid dehydrogenase | Gamma-glutamyl-gamma-butyraldehyde + H2O + Nicotinamide adenine dinucleotide phosphate <=> Gamma-glutamyl-gamma aminobutyric acid + 2 H+ + Nicotinamide adenine dinucleotide phosphate - reduced | cytosol | 1.2.1.- | WP_007624881.1 | -
Gamma-glutamyl-gamma-aminobutyric acid hydrolase | Gamma-glutamyl-gamma aminobutyric acid + H2O => 4-Aminobutanoate + L-Glutamate | cytosol | 3.5.1.94 | - | -
Gamma glutamyl putrescine synthase | ATP + L-Glutamate + Putrescine => ADP + Gamma-glutamyl-putrescine + H+ + Phosphate | cytosol | 6.3.1.11 | WP_007624877.1 | -
Gamma glutamyl putrescine oxidase | Gamma-glutamyl-putrescine + H2O + O2 => Gamma-glutamyl-gamma-butyraldehyde + Hydrogen peroxide + Ammonium | cytosol | - | WP_081587493.1 | -